Predicted complex CSPG5-MLX-MLXIP-MLXIPL and others
Organism: Homo sapiens
Complex Portal accession: CPX-12379

Components:
- CSPG5 (Chondroitin sulfate proteoglycan 5, UniProt O95196)
- MNT (Max-binding protein MNT, UniProt Q99583)
- MLXIP (MLX-interacting protein, UniProt Q9HAP2)
- MLXIPL (Carbohydrate-responsive element-binding protein, UniProt Q9NP71)
- MLX (Max-like protein X, UniProt Q9UH92)

hu.MAP: huMAP3_08137.1
Evidence: machine learning method evidence used in automatic assertion (ECO:0008004)